Organism: Daucus carota
Source: MapMan bin assignment (PLAZA 5.0)

Genes assigned to this bin (3):
- DCAR_012442
- DCAR_001940
- DCAR_012443

MapMan bin: Protein homeostasis > autophagy > nucleation complexes > complex-II component VPS38/UVRAG
Identifier: 19.3.2.6
Parent bin: Protein homeostasis > autophagy > nucleation complexes
